Clusters of the STRING functional association network
Organism: Bremia lactucae
Each line gives the genes, then the name.

CCR75_004042, CCR75_002170, CCR75_004336, CCR75_004338, CCR75_004337, CCR75_004339, CCR75_000301, CCR75_004164, CCR75_000300, CCR75_008349, CCR75_008946, CCR75_001108, CCR75_007107, CCR75_005459, CCR75_004703 -> Mixed, incl. RAVE protein 1 C terminal, and Protein export
CCR75_002170, CCR75_004164, CCR75_008946, CCR75_007107, CCR75_005459 -> RAVE protein 1 C terminal, and COPI-independent Golgi-to-ER retrograde traffic
CCR75_004338, CCR75_004337, CCR75_004339, CCR75_008349, CCR75_004703 -> Lipid storage, and Protein export
CCR75_006070, CCR75_001528, CCR75_002640, CCR75_006814, CCR75_007252, CCR75_008490, CCR75_003970, CCR75_001217, CCR75_006528, CCR75_001218, CCR75_005535, CCR75_001159, CCR75_004446, CCR75_007387, CCR75_003035 -> Mixed, incl. Organic cation transport, and Regulation of heme biosynthetic process
CCR75_003970, CCR75_001217, CCR75_001218, CCR75_001159, CCR75_007387 -> Organic cation transport, and Modified amino acid transmembrane transporter activity
CCR75_001528, CCR75_002640, CCR75_006814, CCR75_006528, CCR75_005535, CCR75_004446 -> Mixed, incl. Frag1/DRAM/Sfk1 family, and 3-5-exoribonuclease activity
CCR75_009320, CCR75_002128, CCR75_004044, CCR75_009433, CCR75_007302, CCR75_009432, CCR75_003755, CCR75_003183, CCR75_002257, CCR75_006592, CCR75_009370, CCR75_002762, CCR75_009568, CCR75_003041, CCR75_003058, CCR75_008934, CCR75_006690 -> Mixed, incl. Response to cold, and Nucleoside transport
CCR75_009320, CCR75_004044, CCR75_009433, CCR75_007302, CCR75_009432, CCR75_003183, CCR75_002257, CCR75_006592, CCR75_002762, CCR75_003041 -> Mixed, incl. Sterol binding, and Nucleoside transport
CCR75_009433, CCR75_009432, CCR75_003183, CCR75_002257, CCR75_002762 -> Sterol-sensing domain of SREBP cleavage-activation, and Nucleoside transport
CCR75_002128, CCR75_003755, CCR75_009370, CCR75_009568, CCR75_003058, CCR75_008934, CCR75_006690 -> Mixed, incl. Response to cold, and Nucleoside transporter
CCR75_000249, CCR75_001372, CCR75_000214, CCR75_007126, CCR75_001845, CCR75_006818, CCR75_005434, CCR75_006081, CCR75_000447, CCR75_000729, CCR75_004849, CCR75_005312, CCR75_001610, CCR75_003459, CCR75_001955, CCR75_002837, CCR75_002849, CCR75_007585, CCR75_004202, CCR75_003225, CCR75_003237, CCR75_001434, CCR75_005834, CCR75_004517, CCR75_009078, CCR75_005039, CCR75_000940, CCR75_008269, CCR75_008856, CCR75_002358, CCR75_003449, CCR75_004587, CCR75_000835, CCR75_006249, CCR75_009470, CCR75_009764, CCR75_007173, CCR75_003489, CCR75_007285, CCR75_007355, CCR75_001074, CCR75_001244, CCR75_003430, CCR75_003381, CCR75_007782, CCR75_002757, CCR75_008880, CCR75_008940, CCR75_002077, CCR75_000527, CCR75_003796, CCR75_009656, CCR75_007614, CCR75_004620 -> Mixed, incl. Actin cytoskeleton, and Dynein complex
CCR75_005224, CCR75_004248, CCR75_000270, CCR75_005401, CCR75_005052, CCR75_005102, CCR75_004647, CCR75_001011, CCR75_002084, CCR75_002085, CCR75_003028 -> Mixed, incl. Lung seven transmembrane receptor, and Lumenal side of membrane
CCR75_005224, CCR75_005401, CCR75_005052, CCR75_005102, CCR75_002084, CCR75_002085 -> Mixed, incl. Lung seven transmembrane receptor, and Vesicle cargo loading
CCR75_004248, CCR75_000270, CCR75_004647, CCR75_001011, CCR75_003028 -> Lumenal side of membrane, and G protein-coupled receptor binding
CCR75_000249, CCR75_006818, CCR75_006081, CCR75_000729, CCR75_005312, CCR75_001610, CCR75_003459, CCR75_001955, CCR75_002849, CCR75_007585, CCR75_004202, CCR75_001434, CCR75_005834, CCR75_004517, CCR75_009078, CCR75_005039, CCR75_000940, CCR75_008269, CCR75_002358, CCR75_003449, CCR75_004587, CCR75_006249, CCR75_009470, CCR75_007173, CCR75_007285, CCR75_007355, CCR75_001244, CCR75_008880, CCR75_008940, CCR75_000527, CCR75_003796, CCR75_009656, CCR75_007614 -> Microtubule associated complex, and Microtubule binding
CCR75_000249, CCR75_006818, CCR75_005312, CCR75_001610, CCR75_003459, CCR75_002849, CCR75_007585, CCR75_004202, CCR75_004517, CCR75_005039, CCR75_000940, CCR75_002358, CCR75_003449, CCR75_004587, CCR75_006249, CCR75_009470, CCR75_007355, CCR75_001244, CCR75_008880, CCR75_000527, CCR75_007614 -> Dynein complex, and F-actin capping protein complex
CCR75_002642, CCR75_009231, CCR75_008254, CCR75_008690, CCR75_006229 -> CobW/HypB/UreG, nucleotide-binding domain, and tRNA-uridine aminocarboxypropyltransferase activity
CCR75_000249, CCR75_005312, CCR75_002849, CCR75_004202, CCR75_004517, CCR75_000940, CCR75_004587, CCR75_006249, CCR75_009470, CCR75_001244, CCR75_008880, CCR75_007614 -> Dynein complex, and Structural constituent of cytoskeleton
CCR75_005312, CCR75_002849, CCR75_004202, CCR75_009470, CCR75_007614 -> Dynein complex
CCR75_000681, CCR75_008607, CCR75_000232, CCR75_005660, CCR75_000486, CCR75_000967, CCR75_003936, CCR75_000966, CCR75_006422, CCR75_006451, CCR75_005236, CCR75_001094, CCR75_001086, CCR75_000018, CCR75_003641 -> Mixed, incl. RWP-RK domain, and Amino-transferase class IV
CCR75_000681, CCR75_006451, CCR75_001094, CCR75_001086, CCR75_003641 -> RWP-RK domain
CCR75_000486, CCR75_000967, CCR75_000966, CCR75_006422, CCR75_000018 -> Amino-transferase class IV, and Zinc-finger
CCR75_001609, CCR75_001578, CCR75_007049, CCR75_002660, CCR75_005071 -> Mixed, incl. PX domain
CCR75_000249, CCR75_004517, CCR75_000940, CCR75_004587, CCR75_008880 -> Structural constituent of cytoskeleton, and Dynein light intermediate chain binding
CCR75_006818, CCR75_001610, CCR75_003459, CCR75_005039, CCR75_003449 -> Dynactin complex, and Microtubule plus-end
CCR75_006081, CCR75_000729, CCR75_001434, CCR75_005834, CCR75_008269, CCR75_007173, CCR75_007285, CCR75_008940, CCR75_003796, CCR75_009656 -> Microtubule binding, and CS domain
CCR75_000729, CCR75_001434, CCR75_007285, CCR75_003796, CCR75_009656 -> Microtubule plus-end binding, and Kinesin motor, catalytic domain. ATPase.
CCR75_006081, CCR75_005834, CCR75_008269, CCR75_007173, CCR75_008940 -> CS domain, and Mitosis
CCR75_001372, CCR75_000214, CCR75_007126, CCR75_001845, CCR75_005434, CCR75_000447, CCR75_004849, CCR75_003225, CCR75_003237, CCR75_008856, CCR75_000835, CCR75_009764, CCR75_003489, CCR75_001074, CCR75_003430, CCR75_003381, CCR75_007782, CCR75_002757, CCR75_002077, CCR75_004620 -> Regulation of actin dynamics for phagocytic cup formation, and Regulation of actin filament length
CCR75_000214, CCR75_007126, CCR75_001845, CCR75_005434, CCR75_004849, CCR75_003225, CCR75_008856, CCR75_000835, CCR75_009764, CCR75_003381, CCR75_007782, CCR75_002077 -> RHO GTPases Activate WASPs and WAVEs, and Cytoskeleton
CCR75_000214, CCR75_001845, CCR75_005434, CCR75_004849, CCR75_003225, CCR75_000835 -> Arp2/3 protein complex
CCR75_001372, CCR75_000447, CCR75_003237, CCR75_001074, CCR75_003430, CCR75_002757 -> Protein depolymerization, and cAMP-mediated signaling
CCR75_000205, CCR75_000201, CCR75_006854, CCR75_006652, CCR75_005576, CCR75_000235, CCR75_007628, CCR75_002048, CCR75_004057, CCR75_003912, CCR75_006510, CCR75_008117, CCR75_001854, CCR75_008464, CCR75_005160, CCR75_008839, CCR75_005776, CCR75_000443, CCR75_005159, CCR75_003110, CCR75_001677, CCR75_003358, CCR75_000406, CCR75_007462, CCR75_004208, CCR75_003573, CCR75_005661, CCR75_004114, CCR75_006663, CCR75_004583, CCR75_007792, CCR75_009741, CCR75_006457, CCR75_006449, CCR75_006456, CCR75_002234, CCR75_008671, CCR75_008209, CCR75_000496, CCR75_002930, CCR75_004994, CCR75_006688, CCR75_004442, CCR75_001243, CCR75_004450, CCR75_005718, CCR75_008968, CCR75_002071, CCR75_003663, CCR75_008919, CCR75_008184, CCR75_001994, CCR75_001993 -> Proteasome, and Proteasome assembly
CCR75_000205, CCR75_006854, CCR75_006652, CCR75_005576, CCR75_000235, CCR75_007628, CCR75_002048, CCR75_004057, CCR75_003912, CCR75_006510, CCR75_008117, CCR75_008464, CCR75_005160, CCR75_008839, CCR75_005776, CCR75_000443, CCR75_005159, CCR75_003358, CCR75_000406, CCR75_007462, CCR75_004208, CCR75_003573, CCR75_005661, CCR75_004114, CCR75_006663, CCR75_004583, CCR75_007792, CCR75_009741, CCR75_006457, CCR75_006449, CCR75_006456, CCR75_002234, CCR75_008671, CCR75_008209, CCR75_002930, CCR75_004994, CCR75_004442, CCR75_001243, CCR75_004450, CCR75_005718, CCR75_008968, CCR75_002071, CCR75_003663, CCR75_008919, CCR75_008184, CCR75_001994, CCR75_001993 -> Proteasome, and Ubiquitin homologues
CCR75_006854, CCR75_006652, CCR75_005576, CCR75_000235, CCR75_007628, CCR75_002048, CCR75_004057, CCR75_003912, CCR75_006510, CCR75_008117, CCR75_008464, CCR75_005160, CCR75_005776, CCR75_000443, CCR75_005159, CCR75_003358, CCR75_007462, CCR75_004208, CCR75_003573, CCR75_005661, CCR75_004114, CCR75_006663, CCR75_004583, CCR75_007792, CCR75_009741, CCR75_006449, CCR75_002234, CCR75_008671, CCR75_008209, CCR75_002930, CCR75_004994, CCR75_004442, CCR75_001243, CCR75_004450, CCR75_005718, CCR75_008968, CCR75_002071, CCR75_003663, CCR75_008919, CCR75_008184, CCR75_001994, CCR75_001993 -> Proteasome
CCR75_006854, CCR75_006652, CCR75_005576, CCR75_000235, CCR75_007628, CCR75_002048, CCR75_004057, CCR75_003912, CCR75_006510, CCR75_008117, CCR75_005160, CCR75_005776, CCR75_000443, CCR75_003358, CCR75_007462, CCR75_004208, CCR75_003573, CCR75_005661, CCR75_004114, CCR75_006663, CCR75_004583, CCR75_007792, CCR75_002234, CCR75_008209, CCR75_002930, CCR75_004442, CCR75_001243, CCR75_004450, CCR75_005718, CCR75_008968, CCR75_002071, CCR75_003663, CCR75_008919, CCR75_001994 -> Proteasome
CCR75_006854, CCR75_006652, CCR75_005576, CCR75_000235, CCR75_002048, CCR75_004057, CCR75_006510, CCR75_005776, CCR75_000443, CCR75_003358, CCR75_007462, CCR75_004208, CCR75_003573, CCR75_005661, CCR75_004114, CCR75_006663, CCR75_004583, CCR75_007792, CCR75_002234, CCR75_008209, CCR75_002930, CCR75_004442, CCR75_001243, CCR75_004450, CCR75_005718, CCR75_008968, CCR75_002071, CCR75_008919 -> Cross-presentation of soluble exogenous antigens (endosomes)
CCR75_006854, CCR75_006652, CCR75_005576, CCR75_004057, CCR75_005776, CCR75_007462, CCR75_005661, CCR75_004114, CCR75_006663, CCR75_004583, CCR75_007792, CCR75_008209, CCR75_004442, CCR75_005718, CCR75_008968, CCR75_008919 -> Cross-presentation of soluble exogenous antigens (endosomes)
CCR75_006854, CCR75_004057, CCR75_004114, CCR75_006663, CCR75_004442, CCR75_008968 -> Proteasome, and 26S proteasome subunit RPN7
CCR75_005576, CCR75_007462, CCR75_005661, CCR75_004583, CCR75_005718, CCR75_008919 -> Proteasome regulatory particle, base subcomplex, and Motif in proteasome subunits, Int-6, Nip-1 and TRIP-15
